L-ascorbate biosynthesis in Mycobacterium angelicum

Class: Cofactor biosynthesis. Proteins placed by automatic annotation (unreviewed entries).

Other members. Genes: BST12_01940 (A0A1X0A713)
